9601 (GEMsforTrophicLevels): Prostaglandin biosynthesis
Organism: Pongo abelii
66 reactions and 45 genes.

1. Prostaglandin-Endoperoxide Synthase, EC 1.14.99.1
   arachidonate + 2 O2 → prostaglandin G2  (endoplasmic reticulum)
   Genes: PTGS2 or PTGS1
   Evidence: PMID 4521806, 4776443

2. Prostaglandin-Endoperoxide Synthase, EC 1.14.99.1
   2 H+ + prostaglandin G2 → H2O + prostaglandin H2  (endoplasmic reticulum)
   Genes: PTGS2 or PTGS1
   Evidence: PMID 4514999

3. HMR_1308, EC 5.3.99.4
   prostaglandin H2 → prostaglandin I2  (endoplasmic reticulum)
   Genes: PTGIS
   Evidence: PMID 15115769

4. HMR_1310
   6-oxo-prostaglandin F1alpha ⇌ H2O + prostaglandin I2  (endoplasmic reticulum)
   Evidence: PMID 10534257

5. HMR_1313, EC 5.3.99.5
   prostaglandin H2 → thromboxane A2  (endoplasmic reticulum)
   Genes: TBXAS1
   Evidence: PMID 7925341, 11465543

6. HMR 1315
   H2O + thromboxane A2 ⇌ thromboxane B2  (endoplasmic reticulum)

7. NAD Dependent 11-Hydroxythromboxane B2 Dehydrogenase
   11-dehydro-thromboxane B2 + H+ + NADH ⇌ NAD+ + thromboxane B2  (cytosol)

8. HMR_1319
   6-oxo-prostaglandin E1 + H+ + NADH ⇌ 6-oxo-prostaglandin F1alpha + NAD+  (cytosol)

9. HMR 1318
   6-oxo-prostaglandin F1alpha ⇌ H2O + prostaglandin I2  (cytosol)

10. HMR_1320
   6-oxo-prostaglandin F1alpha + 2 H+ + 2 NADH ⇌ H2O + 2 NAD+ + prostaglandin F1alpha  (cytosol)

11. HMR 1321, EC 4.2.1.-
   H2O + prostaglandin A2 ⇌ prostaglandin E2  (cytosol)
   Genes: SCARF2 or RPP14
   Evidence: PMID 10200320, 234423

12. HMR_1324
   H2O + prostaglandin B2 ⇌ prostaglandin E2  (cytosol)
   Evidence: PMID 11447235

13. HMR_1341, EC 3.1.-.-
   H2O + prostaglandin-PGE2-glyceryl ester ⇌ glycerol + H+ + prostaglandin E2  (cytosol)
   Evidence: PMID 11447235

14. HMR_1342, EC 3.1.-.-
   H2O + prostaglandin-PGE2-1-glyceryl ester ⇌ glycerol + H+ + prostaglandin E2  (cytosol)
   Evidence: PMID 11447235

15. HMR_1343, EC 3.1.-.-
   H2O + prostaglandin-PGE2-3-glyceryl ester ⇌ glycerol + H+ + prostaglandin E2  (cytosol)
   Evidence: PMID 11447235

16. HMR_1347, EC 3.5.1.99
   2-arachidonoylglycerol + H2O ⇌ arachidonate + glycerol + H+  (cytosol)
   Genes: LOC100453623
   Evidence: PMID 12023533, 11585048

17. HMR_1346, EC 3.5.1.99
   arachidonate + ethanolamine → anandamide + H2O  (cytosol)
   Genes: LOC100453623
   Evidence: PMID 11585048, 12023533, 12060782

18. HMR_1355
   arachidonate + O2 → 8-peroxy-(5Z,9E,11Z,14Z)-eicosatetraenoate + H+  (cytosol)
   Evidence: PMID 2123555

19. HMR_1356
   8-peroxy-(5Z,9E,11Z,14Z)-eicosatetraenoate + ascorbate + O2 → 5,9-cyclo-6,8-cycloperoxy-12-hydroperoxy-(10E,14Z)-eicosadienoate + monodehydroascorbate  (cytosol)
   Evidence: PMID 2123555

20. HMR_1357
   5,9-cyclo-6,8-cycloperoxy-12-hydroperoxy-(10E,14Z)-eicosadienoate + 2 ascorbate → 5,9-cyclo-6,8,12-trihydroxy-(10E,14Z)-eicosadienoic acid + 2 dehydroascorbic acid + H2O  (cytosol)
   Evidence: PMID 2123555

21. HMR_1358
   arachidonate + O2- → 9-peroxy-(5Z,7E,11Z,14Z)-eicosatetraenoate + H+  (cytosol)
   Evidence: PMID 2123555

22. HMR_1359
   9-peroxy-(5Z,7E,11Z,14Z)-eicosatetraenoate + ascorbate + O2 → 9,11-cycloperoxy-5-hydroperoxy-(6E,14Z)-eicosadienoate + monodehydroascorbate  (cytosol)
   Evidence: PMID 2123555

23. HMR_1360
   9,11-cycloperoxy-5-hydroperoxy-(6E,14Z)-eicosadienoate + 2 ascorbate → 5,9,11-trihydroxyprosta-(6E,14Z)-dien-1-oate + 2 dehydroascorbic acid + H2O  (cytosol)
   Evidence: PMID 2123555

24. HMR_1361
   arachidonate + O2- → 11-peroxy-(5Z,8Z,12E,14Z)-eicosatetraenoate + H+  (cytosol)
   Evidence: PMID 2123555

25. HMR_1362
   11-peroxy-(5Z,8Z,12E,14Z)-eicosatetraenoate + ascorbate + O2 → 9,11-cycloperoxy-15-hydroperoxy-(5Z,13E)-eicosadienoate + monodehydroascorbate  (cytosol)
   Evidence: PMID 2123555

26. HMR_1363
   9,11,15-trihydroxyprosta-(5Z,13E)-dien-1-oate + H2O ⇌ 9,11-cycloperoxy-15-hydroperoxy-(5Z,13E)-eicosadienoate + 4 H+  (cytosol)
   Evidence: PMID 2123555

27. HMR_1364
   arachidonate + O2- → 12-peroxy-(5Z,8Z,10E,14Z)-eicosatetraenoate + H+  (cytosol)
   Evidence: PMID 2123555

28. HMR_1365
   12-peroxy-(5Z,8Z,10E,14Z)-eicosatetraenoate + ascorbate + O2 → 11,15-cyclo-12,14-cycloperoxy-8-hydroperoxy-(5Z,9E)-eicosadienoate + monodehydroascorbate  (cytosol)
   Evidence: PMID 2123555

29. HMR_1366
   11,15-cyclo-12,14-cycloperoxy-8-hydroperoxy-(5Z,9E)-eicosadienoate + 4 H+ ⇌ 11,15-cyclo-8,12,14-trihydroxy-(5Z,9E)-eicosadienoic acid + H2O  (cytosol)
   Evidence: PMID 2123555

30. HMR_1322, EC 5.3.-.-
   prostaglandin A2 ⇌ prostaglandin C2  (cytosol)
   Evidence: PMID 234423

31. HMR_1323, EC 5.3.3.9
   prostaglandin B2 ⇌ prostaglandin C2  (cytosol)
   Evidence: PMID 234423

32. HMR_1328
   15-keto-prostaglandin F2alpha + H+ + NADH ⇌ NAD+ + prostaglandin F2alpha  (cytosol)

33. HMR_1327, EC 1.1.1.184, 1.1.1.189
   NADP+ + prostaglandin F2alpha → H+ + NADPH + prostaglandin E2  (cytosol)
   Genes: DHRS4 or CBR1 or CBR3

34. HMR_1333
   H2O + prostaglandin J2 ⇌ prostaglandin D2  (endoplasmic reticulum)
   Evidence: PMID 9755286, 10200320, 11786541, 8521498

35. HMR_1335
   delta-12-prostaglandin J2 + H2O ⇌ prostaglandin D2  (endoplasmic reticulum)
   Evidence: PMID 9755286

36. HMR_1334
   15-deoxy-PGD2 + H2O ⇌ prostaglandin D2  (cytosol)
   Evidence: PMID 8521498, 11786541

37. HMR 1332
   H2O + prostaglandin J2 ⇌ prostaglandin D2  (cytosol)
   Evidence: PMID 9755286, 10200320, 11786541, 8521498

38. HMR_1336
   15-dehydro-prostaglandin D2 + H+ + NADPH ⇌ NADP+ + prostaglandin D2  (cytosol)

39. HMR_1338
   15-deoxy-delta-12,14-PGD2 + H2O ⇌ prostaglandin D2  (cytosol)

40. HMR_1383
   9-deoxy-delta12-PGD2 + H2O ⇌ 2 H+ + prostaglandin D2  (cytosol)
   Evidence: PMID 9755286

41. HMR_1337
   13,14-dihydro-15-keto-PGD2 ⇌ 15-dehydro-prostaglandin D2 + 2 H+  (cytosol)

42. HMR_1339, EC 5.3.99.5
   12(S)-HHT + H+ + malonic-dialdehyde ⇌ prostaglandin H2  (cytosol)
   Genes: TBXAS1
   Evidence: PMID 6812567, 6440597, 11097184

43. HMR_1312, EC 5.3.99.3
   prostaglandin H2 → prostaglandin E2  (cytosol)
   Genes: PTGES2 or ENSPPYG00000019682
   Evidence: PMID 10922363

44. HMR_1330, EC 5.3.99.2
   prostaglandin H2 → prostaglandin D2  (cytosol)
   Genes: HPGDS or PTGDS

45. HMR_1344, EC 1.1.1.141
   15-oxo-prostaglandin E2-glyceryl ester + H+ + NADPH ⇌ NADP+ + prostaglandin-PGE2-glyceryl ester  (cytosol)
   Genes: HPGD

46. HMR_1345
   H2O + prostaglandin-PGB2-glyceryl ester ⇌ prostaglandin-PGE2-glyceryl ester  (cytosol)
   Evidence: PMID 11447235

47. HMR_1352, EC 3.1.3.4
   1-lyso-2-arachidonoyl-phosphatidate + H2O ⇌ 2-arachidonoylglycerol + Pi  (cytosol)
   Genes: PLPPR4 or PLPP3 or PLPP4 or LPIN2 or PLPP2 or PLPPR3 or ENSPPYG00000009578 or LPIN3 or LPIN1 or PLPP1 or PLPP5
   Evidence: PMID 11641243

48. HMR_1350, EC 1.14.99.1
   2-arachidonoylglycerol + O2 → 12-hydroperoxyeicosatetraenoate-glyceryl-ester  (cytosol)
   Genes: PTGS2 or PTGS1
   Evidence: PMID 12244105

49. HMR_1370, EC 2.5.1.18
   GSH + prostaglandin A2 ⇌ S-(PGA2)-glutathione  (cytosol)
   Genes: MGST3 or GSTM3 or ENSPPYG00000001062 or ENSPPYG00000001064 or ENSPPYG00000001066 or ENSPPYG00000002633 or GSTO1 or GSTP1 or MGST1 or GSTZ1 or ENSPPYG00000012010 or HPGDS or MGST2 or ENSPPYG00000016711 or ENSPPYG00000016712 or ENSPPYG00000016714 or LOC100450954 or GSTK1 or ENSPPYG00000019682
   Evidence: PMID 9755286

50. HMR_1374
   15-deoxy-delta-12,14-PGJ2 + H2O ⇌ delta-12-prostaglandin J2  (cytosol)

51. HMR 1373
   delta-12-prostaglandin J2 ⇌ prostaglandin J2  (cytosol)

52. HMR_1367, EC 1.1.1.188, 2.5.1.18
   GSH + prostaglandin J2 ⇌ S-(PGJ2)-glutathione  (cytosol)
   Genes: MGST3 or GSTM3 or ENSPPYG00000001062 or ENSPPYG00000001064 or ENSPPYG00000001066 or ENSPPYG00000002633 or GSTO1 or GSTP1 or MGST1 or GSTZ1 or ENSPPYG00000012010 or HPGDS or MGST2 or ENSPPYG00000016711 or ENSPPYG00000016712 or ENSPPYG00000016714 or LOC100450954 or GSTK1 or ENSPPYG00000019682
   Evidence: PMID 9755286

53. HMR_1375
   15-deoxy-prostaglandin J2 + H2O ⇌ prostaglandin J2  (cytosol)
   Evidence: PMID 10200320, 8521498, 11786541

54. HMR_1376
   15-deoxy-prostaglandin J2 + H2O ⇌ delta-12-prostaglandin J2  (cytosol)
   Evidence: PMID 11786541, 8521498

55. HMR_1379, EC 2.5.1.18
   delta-12-prostaglandin J2 + GSH ⇌ S-(9-deoxy-delta9,12-PGD2)-glutathione  (cytosol)
   Genes: MGST3 or GSTM3 or ENSPPYG00000001062 or ENSPPYG00000001064 or ENSPPYG00000001066 or ENSPPYG00000002633 or GSTO1 or GSTP1 or MGST1 or GSTZ1 or ENSPPYG00000012010 or HPGDS or MGST2 or ENSPPYG00000016711 or ENSPPYG00000016712 or ENSPPYG00000016714 or LOC100450954 or GSTK1 or ENSPPYG00000019682
   Evidence: PMID 9755286

56. HMR_1384, EC 2.5.1.18
   9-deoxy-delta12-PGD2 + GSH ⇌ S-(9-deoxy-delta12-PGD2)-glutathione  (cytosol)
   Genes: MGST3 or GSTM3 or ENSPPYG00000001062 or ENSPPYG00000001064 or ENSPPYG00000001066 or ENSPPYG00000002633 or GSTO1 or GSTP1 or MGST1 or GSTZ1 or ENSPPYG00000012010 or HPGDS or MGST2 or ENSPPYG00000016711 or ENSPPYG00000016712 or ENSPPYG00000016714 or LOC100450954 or GSTK1 or ENSPPYG00000019682
   Evidence: PMID 9755286

57. Arachidonate 15-Lipoxygenase, EC 1.13.11.33
   dihomo-gamma-linolenate + O2 → 15-HpETrE  (cytosol)
   Genes: ALOX15 or ALOX15B

58. HMR_1389
   15(S)-HETrE + H2O ⇌ 15-HpETrE + 2 H+  (cytosol)
   Evidence: PMID 10617998, 1329675

59. Prostaglandin-Endoperoxide Synthase, EC 1.14.99.1
   dihomo-gamma-linolenate + 2 O2 → prostaglandin G1  (cytosol)
   Genes: PTGS2 or PTGS1
   Evidence: PMID 9115911, 9732298

60. HMR_1391, EC 1.14.99.1
   dihomo-gamma-linolenate + 2 O2 → prostaglandin G1  (endoplasmic reticulum)
   Genes: PTGS2 or PTGS1
   Evidence: PMID 9115911, 9732298

61. HMR_1393, EC 1.14.99.1
   2 H+ + prostaglandin G1 ⇌ H2O + prostaglandin H1  (endoplasmic reticulum)
   Genes: PTGS2 or PTGS1

62. HMR_1395, EC 4.2.1.-
   H2O + prostaglandin A1 ⇌ prostaglandin E1  (cytosol)
   Genes: SCARF2 or RPP14
   Evidence: PMID 234423

63. HMR_1394, EC 5.3.99.3
   prostaglandin E1 ⇌ prostaglandin H1  (cytosol)
   Genes: PTGES2 or ENSPPYG00000019682
   Evidence: PMID 9732298, 9115911

64. HMR_1398, EC 2.5.1.18
   GSH + prostaglandin A1 ⇌ S-(PGA1)-glutathione  (cytosol)
   Genes: MGST3 or GSTM3 or ENSPPYG00000001062 or ENSPPYG00000001064 or ENSPPYG00000001066 or ENSPPYG00000002633 or GSTO1 or GSTP1 or MGST1 or GSTZ1 or ENSPPYG00000012010 or HPGDS or MGST2 or ENSPPYG00000016711 or ENSPPYG00000016712 or ENSPPYG00000016714 or LOC100450954 or GSTK1 or ENSPPYG00000019682
   Evidence: PMID 9755286

65. HMR_1401, EC 5.3.3.9
   prostaglandin A1 ⇌ prostaglandin C1  (cytosol)
   Evidence: PMID 234423

66. HMR_1402, EC 5.3.3.9
   prostaglandin B1 ⇌ prostaglandin C1  (cytosol)
   Evidence: PMID 234423